Tricarboxylic acid cycle in Pedobacter cryotolerans

Class: Carbohydrate metabolism. Proteins placed by automatic annotation (unreviewed entries).

Sub-pathway: (S)-malate from fumarate
Step 1 of 1: fumarate hydratase (EC 4.2.1.2). Genes: fumC (FA045_01500, A0A4U1C9Z7)
  (S)-malate = fumarate + H2O [RHEA:12460]

Sub-pathway: oxaloacetate from (S)-malate (quinone route)
Step 1 of 1: malate dehydrogenase (quinone) (EC 1.1.5.4). Genes: mqo (FA045_15110, A0A4V5NX67)
  (S)-malate + a quinone = a quinol + oxaloacetate [RHEA:46012]

Sub-pathway: isocitrate from oxaloacetate
Step 1 of 2: citrate synthase (unknown stereospecificity) (EC 2.3.3.16); citrate (Si)-synthase (EC 2.3.3.1). Genes: FA045_04110 (A0A4U1C9B1)
  oxaloacetate + acetyl-CoA + H2O = citrate + CoA + H(+) [RHEA:16845]
Step 2 of 2: aconitate hydratase (EC 4.2.1.3). Genes: FA045_16105 (A0A4U1BYE1)
  citrate = D-threo-isocitrate [RHEA:10336]

Sub-pathway: succinate from succinyl-CoA (ligase route)
Step 1 of 1: succinate--CoA ligase (ADP-forming) (EC 6.2.1.5); succinate--CoA ligase (GDP-forming) (EC 6.2.1.4). Genes: sucD (FA045_18270, A0A4U1BWA1), sucC (FA045_11055, A0A4U1C8S4)
  succinate + ATP + CoA = succinyl-CoA + ADP + phosphate [RHEA:17661]
  GTP + succinate + CoA = succinyl-CoA + GDP + phosphate [RHEA:22120]
